# Thermogenesis - Cervus canadensis (wapiti)
KEGG pathway ccad04714
Organism: Cervus canadensis (wapiti) (Eukaryotes > Animals > Mammals > Artiodactyla)
Projected from a reference pathway through KEGG orthologs, so not all of it need apply to this organism.
Class: Organismal Systems > Environmental adaptation

Thermogenesis is essential for warm-blooded animals, ensuring normal cellular and physiological function under conditions of environmental challenge. Thermogenesis in brown and beige adipose tissue is mainly controlled by norepinephrine, which is released from sympathetic nervous system in response to cold or dietary stimuli. The mitochondrial uncoupling protein 1 (UCP1) is responsible for the process whereby chemical energy is converted into heat in these adipocytes. Activation of these adipocytes leads to an increase in calorie consumption and is expected to improve overweight conditions, providing a potential strategy for treating obesity and its related metabolic disorders.

## Interactions and regulation (reference wiring, genes placed by orthology)
* Key: -> activation, -| inhibition, => induced expression, =| repressed expression, --- binding, -+- dissociation, ..> indirect effect, -/- lost interaction, ... state change.
* Triiodothyronine -| PRKAA2 group (PRKAA2, PRKAA1, PRKAB1, PRKAB2, PRKAG3, PRKAG1, PRKAG2) (indirect effect)
* PRKAA2 group -| L-Noradrenaline (indirect effect)
* L-Noradrenaline -> ADRB3
* ADRB3 -> 122448612 [GNAS]/122448614 [GNAS]/122454307 [GNAS]
* 122448612 [GNAS]/122448614 [GNAS]/122454307 [GNAS] -> ADCY1 group (ADCY1, ADCY2, ADCY3, ADCY4, ADCY5, ADCY6, ADCY7, ADCY8, ADCY9, ADCY10, 122429837 [ADCY10])
* ADCY1 group -> 3',5'-Cyclic AMP
* 3',5'-Cyclic AMP -> PRKACB/PRKACA
* PRKACB/PRKACA -> PLIN1; LIPE; CREB1 group (CREB1, CREB3L4, CREB3L2, CREB3L3, CREB3L1, CREB3, CREB5); KDM3B/KDM3A; MAP3K5 (phosphorylation)
* MAP3K5 -> MAP2K3 (phosphorylation)
* MAP2K3 -> MAPK12 group (MAPK12, MAPK11, MAPK14, MAPK13) (phosphorylation)
* MAPK12 group -> PPARGC1A; ATF2 (phosphorylation)
* PPARGC1A => UCP1
* ATF2 => PPARGC1A; FGF21; ZNF516; UCP1
* ZNF516 --- KDM1A
* KDM3B/KDM3A --- SMARCA4 group (SMARCA4, SMARCA2, SMARCB1, SMARCC1, SMARCC2, SMARCD1, SMARCD3, SMARCD2, SMARCE1, ACTB, ACTG1, ACTL6A, ACTL6B, ARID1A, ARID1B, DPF1, DPF3, 122455070 [SMARCC]); PPARG
* KDM3B/KDM3A => UCP1
* SMARCA4 group --- PPARG
* CREB1 group => ZNF516; UCP1
* PLIN1 ..> LIPE
* Anandamide -> CNR1
* CNR1 -| ADCY1 group
* 2-Arachidonoylglycerol -> CNR1
* PRDM16 --- ZNF516; KDM1A
* Nicotine -| PRKAA2 group (indirect effect)
* Estradiol-17beta -| PRKAA2 group (indirect effect)
* GCG -| PRKAA2 group (indirect effect)
* BMP8B/BMP8A -| PRKAA2 group (indirect effect)
* Fatty acid -> UCP1
* FGF21 -> FGFR1
* FGFR1 -> FRS2
* FRS2 -> GRB2
* GRB2 -> SOS1/SOS2
* SOS1/SOS2 -> HRAS group (HRAS, KRAS, NRAS, 122446047 [KRAS])
* HRAS group -> RPS6KA1 group (RPS6KA1, RPS6KA2, RPS6KA3, RPS6KA6) (indirect effect)
* RPS6KA1 group -| TSC1/TSC2 (phosphorylation)
* TSC1/TSC2 -| RHEB
* RHEB -> RPTOR; MTOR; MLST8
* MTOR --- MLST8
* MTOR -> RPS6KB2/RPS6KB1 (phosphorylation)
* RPS6KB2/RPS6KB1 -> RPS6 group (RPS6, 122421346 [RP-S6e], 122423142 [RP-S6e], 122425446 [RP-S6e], 122425560 [RP-S6e], 122425744 [RP-S6e], 122433037 [RP-S6e], 122434130 [RP-S6e], 122439570 [RP-S6e], 122439586 [RP-S6e], 122440004 [RP-S6e], 122444818 [RP-S6e], 122447131 [RP-S6e], 122453193 [RP-S6e], 122454463 [RP-S6e]) (phosphorylation)
* RPS6 group => UCP1; FGF21
* RPTOR --- MTOR
* KLB --- FGFR1
* NPR1 -> 3',5'-Cyclic GMP
* 3',5'-Cyclic GMP -> PRKG1/PRKG2
* PRKG1/PRKG2 -> PLIN1; LIPE; MAPK12 group (phosphorylation)
* AKT1S1 -| RPTOR; MTOR

## Genes
* SDHA (122454570): succinate dehydrogenase [ubiquinone] flavoprotein subunit, mitochondrial [K00234; EC 1.3.5.1]
* SDHB (122426359): succinate dehydrogenase [ubiquinone] iron-sulfur subunit, mitochondrial [K00235; EC 1.3.5.1]
* 122427289: LOW QUALITY PROTEIN: succinate dehydrogenase [ubiquinone] iron-sulfur subunit [K00235; EC 1.3.5.1]
* SDHC (122430311): succinate dehydrogenase cytochrome b560 subunit, mitochondrial [K00236]
* 122447513: succinate dehydrogenase cytochrome b560 subunit [K00236]
* 122453259: succinate dehydrogenase cytochrome b560 subunit [K00236]
* SDHD (122449644): succinate dehydrogenase [ubiquinone] cytochrome b small subunit, mitochondrial [K00237]
* 122453299: succinate dehydrogenase [ubiquinone] cytochrome b small subunit [K00237]
* 122453300: succinate dehydrogenase [ubiquinone] cytochrome b small subunit [K00237]
* 122420886: cytochrome b-c1 complex subunit Rieske [K00411; EC 7.1.1.8]
* CYTB (59433146): cytochrome b [K00412]
* 122451456: cytochrome c1 [K00413]
* 122424937: cytochrome b-c1 complex subunit 1 [K00414]
* 122432998: cytochrome b-c1 complex subunit 2 [K00415]
* 122445477: LOW QUALITY PROTEIN: cytochrome b-c1 complex subunit 2 [K00415]
* 122425616: cytochrome b-c1 complex subunit 6 [K00416]
* 122437032: cytochrome b-c1 complex subunit 6 [K00416]
* 122439251: cytochrome b-c1 complex subunit 6 [K00416]
* 122423806: cytochrome b-c1 complex subunit 7-like [K00417]
* 122441814: cytochrome b-c1 complex subunit 7-like [K00417]
* 122450812: cytochrome b-c1 complex subunit 7 [K00417]
* 122451168: cytochrome b-c1 complex subunit 7-like [K00417]
* 122439933: cytochrome b-c1 complex subunit 8 [K00418]
* 122421203: cytochrome b-c1 complex subunit 9 [K00419]
* 122439947: cytochrome b-c1 complex subunit 10 [K00420]
* MGLL (122424278): monoglyceride lipase isoform X1 [K01054; EC 3.1.1.23]
* ACSL3 (122426102): long-chain-fatty-acid--CoA ligase 3 [K01897; EC 6.2.1.3]
* ACSL1 (122432305): long-chain-fatty-acid--CoA ligase 1 isoform X1 [K01897; EC 6.2.1.3]
* ACSL4 (122434489): long-chain-fatty-acid--CoA ligase 4 isoform X1 [K01897; EC 6.2.1.3]
* ACSL6 (122440139): long-chain-fatty-acid--CoA ligase 6 isoform X1 [K01897; EC 6.2.1.3]
* ACSL5 (122445910): long-chain-fatty-acid--CoA ligase 5 isoform X1 [K01897; EC 6.2.1.3]
* ATP8 (59433140): ATP synthase F0 subunit 8 [K02125]
* ATP6 (59433124): ATP synthase F0 subunit 6 [K02126]
* 122432978: LOW QUALITY PROTEIN: ATP synthase F(0) complex subunit B1 [K02127]
* ATP5PB (122436545): ATP synthase F(0) complex subunit B1, mitochondrial [K02127]
* ATP5MC2 (122427418): ATP synthase F(0) complex subunit C2, mitochondrial [K02128]
* 122438915: LOW QUALITY PROTEIN: ATP synthase F(0) complex subunit C2 [K02128]
* ATP5MC1 (122442942): ATP synthase F(0) complex subunit C1, mitochondrial [K02128]
* 122443765: ATP synthase F(0) complex subunit C3 [K02128]
* 122444138: ATP synthase F(0) complex subunit C1 [K02128]
* ATP5MC3 (122453549): ATP synthase F(0) complex subunit C3, mitochondrial [K02128]
* 122446227: ATP synthase subunit e [K02129]
* ATP5MF (122433240): ATP synthase subunit f, mitochondrial isoform X1 [K02130]
* 122428755: ATP synthase-coupling factor 6 [K02131]
* ATP5PF (122428825): ATP synthase-coupling factor 6, mitochondrial isoform X1 [K02131]
* ATP5F1A (122425554): ATP synthase subunit alpha, mitochondrial [K02132]
* ATP5F1B (122427238): ATP synthase subunit beta, mitochondrial [K02133; EC 7.1.2.2]
* ATP5F1D (122439970): ATP synthase subunit delta, mitochondrial [K02134]
* 122423437: ATP synthase subunit epsilon [K02135]
* 122428930: ATP synthase subunit epsilon [K02135]
* ATP5F1E (122448321): ATP synthase subunit epsilon, mitochondrial [K02135]
* 122424880: ATP synthase subunit gamma [K02136]
* ATP5F1C (122448133): ATP synthase subunit gamma, mitochondrial isoform X1 [K02136]
* ATP5PO (122428707): ATP synthase subunit O, mitochondrial [K02137]
* 122430038: ATP synthase subunit O [K02137]
* 122424303: ATP synthase subunit d [K02138]
* 122424329: ATP synthase subunit d [K02138]
* ATP5PD (122436557): ATP synthase subunit d, mitochondrial [K02138]
* 122441026: ATP synthase subunit d [K02138]
* 122431389: ATP synthase subunit g [K02140]
* 122437947: ATP synthase subunit g [K02140]
* ATP5MG (122450022): ATP synthase subunit g, mitochondrial [K02140]
* 122451326: ATP synthase subunit g [K02140]
* 122453589: ATP synthase subunit g [K02140]
* 122453831: ATP synthase subunit g [K02140]
* 122454212: ATP synthase subunit g [K02140]
* 122454421: ATP synthase subunit g [K02140]
* COX1 (59433137): cytochrome c oxidase subunit I [K02256; EC 7.1.1.9]
* 122444922: protoheme IX farnesyltransferase [K02257; EC 2.5.1.141]
* 122451100: cytochrome c oxidase assembly protein COX11 [K02258]
* COX15 (122446050): cytochrome c oxidase assembly protein COX15 homolog [K02259; EC 1.17.99.9]
* 122445585: cytochrome c oxidase copper chaperone [K02260]
* COX2 (59433139): cytochrome c oxidase subunit II [K02261]
* COX3 (59433120): cytochrome c oxidase subunit III [K02262]
* 122420491: cytochrome c oxidase subunit 4 isoform 1 [K02263]
* 122448767: cytochrome c oxidase subunit 4 isoform 2 [K02263]
* 122455265: cytochrome c oxidase subunit 5A [K02264]
* 122434949: cytochrome c oxidase subunit 5B [K02265]
* 122441380: cytochrome c oxidase subunit 5B [K02265]
* 122451077: cytochrome c oxidase subunit 5B [K02265]
* 122422557: cytochrome c oxidase subunit 6A1 [K02266]
* 122433259: cytochrome c oxidase subunit 6A2 [K02266]
* 122420930: cytochrome c oxidase subunit 6B2 [K02267]
* 122421476: cytochrome c oxidase subunit 6B1 [K02267]
* 122451325: cytochrome c oxidase subunit 6C [K02268]
* 122421478: cytochrome c oxidase subunit 7A1 [K02270]
* 122422560: cytochrome c oxidase subunit 7A2 [K02270]
* 122422583: cytochrome c oxidase subunit 7A2 [K02270]
* 122426825: cytochrome c oxidase subunit 7A2 [K02270]
* 122428957: cytochrome c oxidase subunit 7A2 [K02270]
* COX7A2L (122441612): cytochrome c oxidase subunit 7A-related protein [K02270]
* 122447978: cytochrome c oxidase subunit 7A2 [K02270]
* 122453780: cytochrome c oxidase subunit 7A2 [K02270]
* 122422191: cytochrome c oxidase subunit 7B2 [K02271]
* 122427709: cytochrome c oxidase subunit 7B [K02271]
* 122435324: cytochrome c oxidase subunit 7B [K02271]
* 122444030: cytochrome c oxidase subunit 7B [K02271]
* 122423440: cytochrome c oxidase subunit 7C [K02272]
* 122424390: cytochrome c oxidase subunit 7C [K02272]
* 122425524: cytochrome c oxidase subunit 7C [K02272]
* 122428229: cytochrome c oxidase subunit 7C [K02272]
* 122434662: cytochrome c oxidase subunit 7C [K02272]
* 122439556: cytochrome c oxidase subunit 7C [K02272]
* 122439557: cytochrome c oxidase subunit 7C [K02272]
* 122442248: cytochrome c oxidase subunit 7C [K02272]
* 122448012: cytochrome c oxidase subunit 7C [K02272]
* 122448035: cytochrome c oxidase subunit 7C [K02272]
* 122450590: cytochrome c oxidase subunit 7C [K02272]
* 122419635: cytochrome c oxidase subunit 8C [K02273]
* 122431334: cytochrome c oxidase subunit 8A [K02273]
* HRAS (122430591): GTPase HRas isoform X1 [K02833]
* 122421346: 40S ribosomal protein S6-like [K02991]
* 122423142: 40S ribosomal protein S6-like [K02991]
* 122425446: 40S ribosomal protein S6-like [K02991]
* 122425560: 40S ribosomal protein S6-like [K02991]
* 122425744: 40S ribosomal protein S6 [K02991]
* 122433037: 40S ribosomal protein S6-like [K02991]
* 122434130: 40S ribosomal protein S6-like [K02991]
* 122439570: 40S ribosomal protein S6-like [K02991]
* 122439586: 40S ribosomal protein S6-like isoform X1 [K02991]
* 122440004: 40S ribosomal protein S6 [K02991]
* 122444818: 40S ribosomal protein S6 [K02991]
* 122447131: 40S ribosomal protein S6 [K02991]
* RPS6 (122452832): 40S ribosomal protein S6 [K02991]
* 122453193: 40S ribosomal protein S6-like [K02991]
* 122454463: 40S ribosomal protein S6-like [K02991]
* SOS1 (122441591): son of sevenless homolog 1 isoform X1 [K03099]
* SOS2 (122443464): son of sevenless homolog 2 isoform X1 [K03099]
* ND1 (59433129): NADH dehydrogenase subunit 1 [K03878; EC 7.1.1.2]
* ND2 (59433132): NADH dehydrogenase subunit 2 [K03879; EC 7.1.1.2]
* ND3 (59433141): NADH dehydrogenase subunit 3 [K03880; EC 7.1.1.2]
* ND4 (59433123): NADH dehydrogenase subunit 4 [K03881; EC 7.1.1.2]
* ND4L (59433142): NADH dehydrogenase subunit 4L [K03882; EC 7.1.1.2]
* ND5 (59433145): NADH dehydrogenase subunit 5 [K03883; EC 7.1.1.2]
* ND6 (59433112): NADH dehydrogenase subunit 6 [K03884; EC 7.1.1.2]
* NDUFS1 (122426201): NADH-ubiquinone oxidoreductase 75 kDa subunit, mitochondrial [K03934; EC 7.1.1.2]
* NDUFS2 (122430438): NADH dehydrogenase [ubiquinone] iron-sulfur protein 2, mitochondrial [K03935; EC 7.1.1.2]
* NDUFS3 (122449338): NADH dehydrogenase [ubiquinone] iron-sulfur protein 3, mitochondrial [K03936; EC 7.1.1.2]
* NDUFS4 (122454277): NADH dehydrogenase [ubiquinone] iron-sulfur protein 4, mitochondrial [K03937]
* NDUFS5 (122437187): NADH dehydrogenase [ubiquinone] iron-sulfur protein 5 [K03938]
* NDUFS6 (122454390): NADH dehydrogenase [ubiquinone] iron-sulfur protein 6, mitochondrial [K03939]
* NDUFS7 (122439962): NADH dehydrogenase [ubiquinone] iron-sulfur protein 7, mitochondrial isoform X1 [K03940; EC 7.1.1.2]
* NDUFS8 (122431249): NADH dehydrogenase [ubiquinone] iron-sulfur protein 8, mitochondrial [K03941; EC 7.1.1.2]
* NDUFV1 (122431141): NADH dehydrogenase [ubiquinone] flavoprotein 1, mitochondrial [K03942; EC 7.1.1.2]
* 122421989: NADH dehydrogenase [ubiquinone] flavoprotein 2 [K03943; EC 7.1.1.2]
* NDUFV2 (122425704): NADH dehydrogenase [ubiquinone] flavoprotein 2, mitochondrial [K03943; EC 7.1.1.2]
* 122439648: NADH dehydrogenase [ubiquinone] flavoprotein 2 [K03943; EC 7.1.1.2]
* NDUFV3 (122445384): NADH dehydrogenase [ubiquinone] flavoprotein 3, mitochondrial isoform X1 [K03944]
* 122434193: NADH dehydrogenase [ubiquinone] 1 alpha subcomplex subunit 1-like [K03945]
* NDUFA1 (122435278): NADH dehydrogenase [ubiquinone] 1 alpha subcomplex subunit 1 [K03945]
* 122446206: NADH dehydrogenase [ubiquinone] 1 alpha subcomplex subunit 1 [K03945]
* NDUFA2 (122439822): NADH dehydrogenase [ubiquinone] 1 alpha subcomplex subunit 2 isoform X1 [K03946]
* NDUFA3 (122421167): NADH dehydrogenase [ubiquinone] 1 alpha subcomplex subunit 3 [K03947]
* 122437046: NADH dehydrogenase [ubiquinone] 1 alpha subcomplex subunit 3-like [K03947]
* 122450819: NADH dehydrogenase [ubiquinone] 1 alpha subcomplex subunit 3-like [K03947]
* COXFA4L2 (122427449): NADH dehydrogenase [ubiquinone] 1 alpha subcomplex subunit 4-like 2 [K03948]
* 122432478: cytochrome c oxidase subunit NDUFA4-like [K03948]
* 122433568: cytochrome c oxidase subunit NDUFA4-like [K03948]
* COXFA4 (122438143): cytochrome c oxidase subunit NDUFA4 [K03948]
* 122449198: cytochrome c oxidase subunit NDUFA4-like [K03948]
* 122450395: cytochrome c oxidase subunit NDUFA4 [K03948]
* NDUFA5 (122438590): NADH dehydrogenase [ubiquinone] 1 alpha subcomplex subunit 5 isoform X1 [K03949]
* 122453228: NADH dehydrogenase [ubiquinone] 1 alpha subcomplex subunit 5 [K03949]
* NDUFA6 (122423357): NADH dehydrogenase [ubiquinone] 1 alpha subcomplex subunit 6 [K03950]
* NDUFA7 (122440332): NADH dehydrogenase [ubiquinone] 1 alpha subcomplex subunit 7 [K03951]
* NDUFA8 (122442112): NADH dehydrogenase [ubiquinone] 1 alpha subcomplex subunit 8 [K03952]
* NDUFA9 (122423628): NADH dehydrogenase [ubiquinone] 1 alpha subcomplex subunit 9, mitochondrial [K03953]
* NDUFA10 (122437317): NADH dehydrogenase [ubiquinone] 1 alpha subcomplex subunit 10, mitochondrial [K03954]
* NDUFA11 (122440280): NADH dehydrogenase [ubiquinone] 1 alpha subcomplex subunit 11 [K03956]
* 122424053: NADH dehydrogenase [ubiquinone] 1 beta subcomplex subunit 1-like [K03957]
* 122434670: LOW QUALITY PROTEIN: NADH dehydrogenase [ubiquinone] 1 beta subcomplex subunit 1-like [K03957]
* NDUFB1 (122455060): NADH dehydrogenase [ubiquinone] 1 beta subcomplex subunit 1 [K03957]
* NDUFB2 (122438724): NADH dehydrogenase [ubiquinone] 1 beta subcomplex subunit 2, mitochondrial [K03958]
* NDUFB3 (122426862): NADH dehydrogenase [ubiquinone] 1 beta subcomplex subunit 3 isoform X1 [K03959]
* NDUFB4 (122445595): NADH dehydrogenase [ubiquinone] 1 beta subcomplex subunit 4 [K03960]
* NDUFB5 (122444903): NADH dehydrogenase [ubiquinone] 1 beta subcomplex subunit 5, mitochondrial isoform X1 [K03961]
* NDUFB6 (122453334): NADH dehydrogenase [ubiquinone] 1 beta subcomplex subunit 6 isoform X1 [K03962]
* NDUFB7 (122440564): NADH dehydrogenase [ubiquinone] 1 beta subcomplex subunit 7 [K03963]
* NDUFB8 (122446042): NADH dehydrogenase [ubiquinone] 1 beta subcomplex subunit 8, mitochondrial isoform X1 [K03964]
* NDUFB9 (122451002): NADH dehydrogenase [ubiquinone] 1 beta subcomplex subunit 9 [K03965]
* NDUFB10 (122433010): NADH dehydrogenase [ubiquinone] 1 beta subcomplex subunit 10 [K03966]
* 122445960: NADH dehydrogenase [ubiquinone] 1 subunit C1 [K03967]
* NDUFC1 (122452454): NADH dehydrogenase [ubiquinone] 1 subunit C1, mitochondrial isoform X1 [K03967]
* ADRB3 (122432611): beta-3 adrenergic receptor isoform X1 [K04143]
* CNR1 (122422866): cannabinoid receptor 1 [K04277]
* PRKACB (122436774): cAMP-dependent protein kinase catalytic subunit beta isoform X1 [K04345; EC 2.7.11.11]
* PRKACA (122440547): cAMP-dependent protein kinase catalytic subunit alpha [K04345; EC 2.7.11.11]
* FGFR1 (122432228): fibroblast growth factor receptor 1 isoform X1 [K04362; EC 2.7.10.1]
* GRB2 (122436698): growth factor receptor-bound protein 2 [K04364]
* RPS6KA1 (122426433): ribosomal protein S6 kinase alpha-1 isoform X1 [K04373; EC 2.7.11.1]
* RPS6KA2 (122434217): ribosomal protein S6 kinase alpha-2 isoform X1 [K04373; EC 2.7.11.1]
* RPS6KA3 (122434323): ribosomal protein S6 kinase alpha-3 isoform X1 [K04373; EC 2.7.11.1]
* RPS6KA6 (122435331): ribosomal protein S6 kinase alpha-6 isoform X1 [K04373; EC 2.7.11.1]
* MAP3K5 (122433913): mitogen-activated protein kinase kinase kinase 5 [K04426; EC 2.7.11.25]
* MAP2K3 (122443696): dual specificity mitogen-activated protein kinase kinase 3 [K04432; EC 2.7.12.2]
* MAPK12 (122423529): mitogen-activated protein kinase 12 [K04441; EC 2.7.11.24]
* MAPK11 (122423531): mitogen-activated protein kinase 11 [K04441; EC 2.7.11.24]
* MAPK14 (122429123): mitogen-activated protein kinase 14 isoform X1 [K04441; EC 2.7.11.24]
* MAPK13 (122429963): mitogen-activated protein kinase 13 [K04441; EC 2.7.11.24]
* ATF2 (122453548): cyclic AMP-dependent transcription factor ATF-2 isoform X1 [K04450]
* 122448612: guanine nucleotide-binding protein G(s) subunit alpha isoforms short isoform X1 [K04632]
* 122448614: neuroendocrine secretory protein 55 [K04632]
* 122454307: uncharacterized protein LOC122454307 [K04632]
* RPS6KB2 (122430962): ribosomal protein S6 kinase beta-2 isoform X1 [K04688; EC 2.7.11.1]
* RPS6KB1 (122450141): ribosomal protein S6 kinase beta-1 isoform X1 [K04688; EC 2.7.11.1]
* GCG (122453712): pro-glucagon isoform X1 [K05259]
* ACTB (122432952): actin, cytoplasmic 1 [K05692]
* ACTG1 (122438358): actin, cytoplasmic 2 [K05692]
* CREB1 (122426833): cyclic AMP-responsive element-binding protein 1 isoform X1 [K05870]
* LIPE (122420167): hormone-sensitive lipase isoform X1 [K07188; EC 3.1.1.79]
* PRKAA2 (122436917): 5'-AMP-activated protein kinase catalytic subunit alpha-2 isoform X1 [K07198; EC 2.7.11.31]
* PRKAA1 (122454166): 5'-AMP-activated protein kinase catalytic subunit alpha-1 isoform X1 [K07198; EC 2.7.11.31]
* PRKAB1 (122423371): 5'-AMP-activated protein kinase subunit beta-1 [K07199]
* PRKAB2 (122435126): 5'-AMP-activated protein kinase subunit beta-2 isoform X1 [K07199]
* PRKAG3 (122426666): 5'-AMP-activated protein kinase subunit gamma-3 isoform X1 [K07200]
* PRKAG1 (122427653): 5'-AMP-activated protein kinase subunit gamma-1 [K07200]
* PRKAG2 (122438890): 5'-AMP-activated protein kinase subunit gamma-2 isoform X1 [K07200]
* PPARGC1A (122422098): peroxisome proliferator-activated receptor gamma coactivator 1-alpha isoform X1 [K07202]
* MTOR (122452383): serine/threonine-protein kinase mTOR [K07203; EC 2.7.11.1]
* RPTOR (122438212): regulatory-associated protein of mTOR isoform X1 [K07204]
* TSC1 (122442300): hamartin isoform X1 [K07206]
* TSC2 (122433316): tuberin isoform X1 [K07207]
* RHEB (122438889): GTP-binding protein Rheb [K07208]
* PRKG1 (122446215): cGMP-dependent protein kinase 1 isoform X1 [K07376; EC 2.7.11.12]
* KRAS (122423876): GTPase KRas isoform X1 [K07827]
* 122446047: GTPase KRas [K07827]
* NRAS (122435924): GTPase NRas [K07828]
* ADCY1 (122438514): adenylate cyclase type 1 [K08041; EC 4.6.1.1]
* ADCY2 (122454210): adenylate cyclase type 2 isoform X1 [K08042; EC 4.6.1.1]
* ADCY3 (122441999): adenylate cyclase type 3 [K08043; EC 4.6.1.1]
* ADCY4 (122443147): adenylate cyclase type 4 [K08044; EC 4.6.1.1]
* ADCY5 (122444643): adenylate cyclase type 5 [K08045; EC 4.6.1.1]
* ADCY6 (122427399): adenylate cyclase type 6 isoform X1 [K08046; EC 4.6.1.1]
* ADCY7 (122421548): adenylate cyclase type 7 [K08047; EC 4.6.1.1]
* ADCY8 (122451315): adenylate cyclase type 8 isoform X1 [K08048; EC 4.6.1.1]
* ADCY9 (122432769): adenylate cyclase type 9 isoform X1 [K08049; EC 4.6.1.1]
* MLST8 (122433215): target of rapamycin complex subunit LST8 [K08266]
* PPARG (122424564): peroxisome proliferator-activated receptor gamma isoform X1 [K08530]
* CPT1A (122431000): carnitine O-palmitoyltransferase 1, liver isoform [K08765; EC 2.3.1.21]
* CPT2 (122436958): carnitine O-palmitoyltransferase 2, mitochondrial [K08766; EC 2.3.1.21]
* PLIN1 (122455155): perilipin-1 [K08768]
* UCP1 (122454348): mitochondrial brown fat uncoupling protein 1 isoform X1 [K08769]
* NDUFAF3 (122424862): NADH dehydrogenase [ubiquinone] 1 alpha subcomplex assembly factor 3 [K09008]
* CREB5 (122438446): cyclic AMP-responsive element-binding protein 5 isoform X1 [K09047]
* CREB3L4 (122433265): cyclic AMP-responsive element-binding protein 3-like protein 4 isoform X1 [K09048]
* CREB3L2 (122438693): cyclic AMP-responsive element-binding protein 3-like protein 2 [K09048]
* CREB3L3 (122440234): cyclic AMP-responsive element-binding protein 3-like protein 3 isoform X1 [K09048]
* CREB3L1 (122449620): cyclic AMP-responsive element-binding protein 3-like protein 1 [K09048]
* CREB3 (122452823): cyclic AMP-responsive element-binding protein 3 isoform X1 [K09048]
* ADCY10 (122429616): adenylate cyclase type 10 [K11265; EC 4.6.1.1]
* 122429837: adenylate cyclase type 10-like [K11265; EC 4.6.1.1]
* ACTL6A (122444901): actin-like protein 6A isoform X1 [K11340]
* NDUFB11 (122434584): NADH dehydrogenase [ubiquinone] 1 beta subcomplex subunit 11, mitochondrial [K11351]
* NDUFA12 (122427505): NADH dehydrogenase [ubiquinone] 1 alpha subcomplex subunit 12 isoform X1 [K11352]
* NDUFA13 (122440796): NADH dehydrogenase [ubiquinone] 1 alpha subcomplex subunit 13 [K11353]
* SIRT6 (122440235): NAD-dependent protein deacetylase sirtuin-6 [K11416; EC 2.3.1.286]
* KDM1A (122426548): lysine-specific histone demethylase 1A isoform X1 [K11450; EC 1.14.99.66]
* SMARCA4 (122440399): transcription activator BRG1 isoform X1 [K11647; EC 5.6.2.-]
* SMARCA2 (122453365): probable global transcription activator SNF2L2 isoform X1 [K11647; EC 5.6.2.-]
* SMARCB1 (122420028): SWI/SNF-related matrix-associated actin-dependent regulator of chromatin subfamily B member 1 isoform X1 [K11648]
* SMARCC1 (122425020): SWI/SNF complex subunit SMARCC1 isoform X1 [K11649]
* SMARCC2 (122427295): SWI/SNF complex subunit SMARCC2 isoform X1 [K11649]
* 122455070: SWI/SNF complex subunit SMARCC2-like isoform X1 [K11649]
* SMARCD1 (122427687): SWI/SNF-related matrix-associated actin-dependent regulator of chromatin subfamily D member 1 [K11650]
* SMARCD3 (122438882): SWI/SNF-related matrix-associated actin-dependent regulator of chromatin subfamily D member 3 isoform X1 [K11650]
* SMARCD2 (122439675): SWI/SNF-related matrix-associated actin-dependent regulator of chromatin subfamily D member 2 isoform X1 [K11650]
* SMARCE1 (122442236): SWI/SNF-related matrix-associated actin-dependent regulator of chromatin subfamily E member 1 [K11651]
* ACTL6B (122433109): actin-like protein 6B [K11652]
* ARID1A (122426041): AT-rich interactive domain-containing protein 1A isoform X1 [K11653]
* ARID1B (122433879): AT-rich interactive domain-containing protein 1B [K11653]
* NPR1 (122433371): atrial natriuretic peptide receptor 1 [K12323; EC 4.6.1.2]
* NPPA (122452300): natriuretic peptides A [K12334]
* NPPB (122452518): natriuretic peptide B [K12335]
* FRS2 (122427082): fibroblast growth factor receptor substrate 2 [K12461]
* SLC25A20 (122424843): solute carrier family 25 (mitochondrial carnitine/acylcarnitine transporter), member 20 [K15109]
* KDM3B (122439871): lysine-specific demethylase 3B isoform X1 [K15601; EC 1.14.11.65]
* KDM3A (122441759): lysine-specific demethylase 3A isoform X1 [K15601; EC 1.14.11.65]
* AKT1S1 (122420257): proline-rich AKT1 substrate 1 isoform X1 [K16184]
* BMP8B (122437173): bone morphogenetic protein 8B [K16622]
* BMP8A (122437180): bone morphogenetic protein 8A [K16622]
* PNPLA2 (122430658): patatin-like phospholipase domain-containing protein 2 [K16816; EC 3.1.1.3]
* 122428087: mitochondrial inner membrane protein COX18 [K17797]
* NDUFAF1 (122443417): NADH dehydrogenase [ubiquinone] 1 alpha subcomplex assembly factor 1 [K18159]
* NDUFAF2 (122454202): NADH dehydrogenase [ubiquinone] 1 alpha subcomplex assembly factor 2 [K18160]
* NDUFAF4 (122422862): NADH dehydrogenase [ubiquinone] 1 alpha subcomplex assembly factor 4 [K18161]
* NDUFAF5 (122448055): NADH dehydrogenase [ubiquinone] 1 alpha subcomplex assembly factor 5 [K18162; EC 2.1.1.-]
* NDUFAF6 (122451097): NADH dehydrogenase [ubiquinone] 1 alpha subcomplex assembly factor 6 [K18163]
* NDUFAF7 (122441568): NADH dehydrogenase [ubiquinone] 1 alpha subcomplex assembly factor 7 [K18164]
* 122438540: cytochrome c oxidase assembly factor 1 [K18173]
* 122441435: cytochrome c oxidase assembly factor 3, animal type [K18175]
* 122449740: cytochrome c oxidase assembly factor 4 [K18177]
* 122446637: cytochrome c oxidase assembly factor 6 [K18179]
* 122436967: cytochrome c oxidase assembly factor 7 [K18180]
* 122443808: cytochrome c oxidase assembly protein subunit 16 [K18182]
* 122432749: cytochrome c oxidase assembly protein subunit 19 [K18183]
* PRKG2 (122428219): cGMP-dependent protein kinase 2 isoform X1 [K19477; EC 2.7.11.12]
* CPT1B (122423458): carnitine O-palmitoyltransferase 1, muscle isoform [K19523; EC 2.3.1.21]
* CPT1C (122421151): carnitine O-palmitoyltransferase 1, brain isoform isoform X1 [K19524; EC 2.3.1.21]
* DPF1 (122421522): zinc finger protein neuro-d4/cer-d4 [K22198]
* DPF3 (122443822): zinc finger protein neuro-d4/cer-d4 [K22198]
* KLB (122422055): beta-klotho [K22404]
* PRDM16 (122451981): histone-lysine N-methyltransferase PRDM16 isoform X1 [K22410; EC 2.1.1.367]
* ZNF516 (122425355): zinc finger protein 516 [K22411]
* FGF21 (122421659): fibroblast growth factor 21 [K22429]
* NDUFAF8 (122438332): NADH dehydrogenase [ubiquinone] 1 alpha subcomplex assembly factor 8 [K24726]
